# Photosynthesis > photophosphorylation > photosystem II > PS-II complex > reaction center complex > cytochrome b559 heterodimer > component alpha/PsbE

Organism: Punica granatum
Source: MapMan bin assignment (PLAZA 5.0)

Genes assigned to this bin (1):
- PGR111G0033

Identifier: 1.1.1.2.1.5.1
Parent bin: Photosynthesis > photophosphorylation > photosystem II > PS-II complex > reaction center complex > cytochrome b559 heterodimer
